One subsystem of Gut microbiome atlas model msp_0162, a genome-scale metabolic model of unclassified Blautia (metagenomic species pangenome msp_0162): 16 reactions.
The model file names no subsystems; reactions are grouped by the subsystem or pathway that their identifiers have in BiGG, VMH, KEGG or MetaCyc, so a group may be only a fragment of its pathway.

1. 5,6,7,8-Tetrahydrofolate:NAD+ oxidoreductase, EC 1.5.1.3
   NADH + H+ + Dihydrofolate => NAD + Tetrahydrofolate  (cytosol)

2. Formate:tetrahydrofolate ligase (ADP-forming), EC 3.5.4.9, 6.3.4.3
   ATP + Formate + Tetrahydrofolate => ADP + Phosphate + 10-Formyltetrahydrofolate  (cytosol)

3. 5,10-Methenyltetrahydrofolate 5-hydrolase(decyclizing), EC 3.5.4.9, 6.3.4.3
   H2O + 5-10-Methenyltetrahydrofolate <=> H+ + 10-Formyltetrahydrofolate  (cytosol)

4. 10-Formyltetrahydrofolate:L-methionyl-tRNA N-formyltransferase, EC 2.1.2.9
   10-Formyltetrahydrofolate + L-Methionyl-tRNA => H+ + Tetrahydrofolate + N-Formylmethionyl-tRNA  (cytosol)

5. dihydrofolate reductase, EC 1.5.1.3
   2 NADP + Tetrahydrofolate => 2 NADPH + 2 H+ + Folate  (cytosol)

6. 5,6,7,8-Tetrahydrofolate:NAD+ oxidoreductase, EC 1.5.1.3
   2 NAD + Tetrahydrofolate <=> 2 NADH + 2 H+ + Folate  (cytosol)

7. 5,6,7,8-Tetrahydrofolate:NADP+ oxidoreductase, EC 1.5.1.3
   NADPH + H+ + Dihydrofolate => NADP + Tetrahydrofolate  (cytosol)

8. 5,10-methylenetetrahydrofolate:NADP+ oxidoreductase, EC 1.5.1.5
   NADP + 5-10-Methylenetetrahydrofolate <=> NADPH + 5-10-Methenyltetrahydrofolate  (cytosol)

9. S-Aminomethyldihydrolipoylprotein:(6S)-tetrahydrofolate, EC 2.1.2.10
   H2O + 5-10-Methenyltetrahydrofolate <=> H+ + 5-Formyltetrahydrofolate  (cytosol)

10. 5-Formyltetrahydrofolate cyclo-ligase (ADP-forming), EC 6.3.3.2
   ATP + 5-Formyltetrahydrofolate => ADP + Phosphate + 5-10-Methenyltetrahydrofolate  (cytosol)

11. rxn03005, EC 2.1.2.2
   H2O + 5-10-Methenyltetrahydrofolate + GAR => 2 H+ + Tetrahydrofolate + N-Formyl-GAR  (cytosol)

12. 5-methyltetrahydrofolate:NADP+ oxidoreductase, EC 1.5.1.20, 1.7.99.5
   NADPH + H+ + 5-10-Methylenetetrahydrofolate => NADP + 5-Methyltetrahydrofolate  (cytosol)

13. Dihydrofolate:NAD+ oxidoreductase, EC 1.5.1.3
   NAD + Dihydrofolate => NADH + H+ + Folate  (cytosol)

14. Dihydrofolate:NADP+ oxidoreductase, EC 1.5.1.3
   NADP + Dihydrofolate => NADPH + H+ + Folate  (cytosol)

15. 5-Formiminotetrahydrofolate ammonia-lyase (cyclizing), EC 4.3.1.4
   2 H+ + 5-Formiminotetrahydrofolate => NH3 + 5-10-Methenyltetrahydrofolate  (cytosol)

16. 5-methyltetrahydrofolate:NAD+ oxidoreductase, EC 1.5.1.20
   NADH + H+ + 5-10-Methylenetetrahydrofolate => NAD + 5-Methyltetrahydrofolate  (cytosol)

Subsystem: One carbon pool by folate